External stimuli response > light > UV-A/blue light > cryptochrome-mediated photoperception
Lotus japonicus, MapMan bin assignment (MapMan store resource 543)

Identifier: 26.1.2.1
Parent bin: External stimuli response > light > UV-A/blue light
Child terms with annotated genes: External stimuli response > light > UV-A/blue light > cryptochrome-mediated photoperception > cryptochrome photoreceptor (CRY) (4); External stimuli response > light > UV-A/blue light > cryptochrome-mediated photoperception > cryptochrome-DASH photoreceptor (CRYD) (1); External stimuli response > light > UV-A/blue light > cryptochrome-mediated photoperception > bHLH-XII-class regulatory cryptochrome-binding protein (16); External stimuli response > light > UV-A/blue light > cryptochrome-mediated photoperception > regulatory protein (BIC) of cryptochrome signalling (2)

External stimuli response > light > UV-A/blue light > cryptochrome-mediated photoperception > cryptochrome photoreceptor (CRY) (4):
lotjagi1g1v0145900, lotjagi1g1v0243300, lotjagi5g1v0191200, lotjagi6g1v0005600

External stimuli response > light > UV-A/blue light > cryptochrome-mediated photoperception > cryptochrome-DASH photoreceptor (CRYD) (1):
lotjagi1g1v0392600

External stimuli response > light > UV-A/blue light > cryptochrome-mediated photoperception > bHLH-XII-class regulatory cryptochrome-binding protein (16):
- lotjagi2g1v0275900_lc
- lotjagi4g1v0243700
- lotjagi4g1v0420400
- lotjagi5g1v0145600
- lotjagi4g1v0453300
- lotjagi1g1v0186200
- lotjagi2g1v0205900
- lotjagi3g1v0509000
- lotjagi1g1v0334500
- lotjagi2g1v0311300
- lotjagi2g1v0288200
- lotjagi1g1v0592500
- lotjagi3g1v0089700
- lotjagi5g1v0036800
- lotjagi1g1v0723200
- lotjagi1g1v0436800

External stimuli response > light > UV-A/blue light > cryptochrome-mediated photoperception > regulatory protein (BIC) of cryptochrome signalling (2):
lotjagi5g1v0095300_lc, lotjagi1g1v0676100
